One subsystem of Path2Models BMID000000142614, a genome-scale metabolic model of Cryptococcus gattii serotype B (strain WM276 / ATCC MYA-4071): 16 reactions and 13 genes.
The model assigns no subsystems; reactions are grouped by the KEGG pathway of their KEGG reaction, so a group may be only a fragment of its pathway. Arrows are two-way because the pipeline did not curate directions.

1. alpha-D-Glucose 1-phosphate 1,6-phosphomutase, EC 5.4.2.10, 5.4.2.2, 5.4.2.5, 5.4.2.6, 5.4.2.8
   alpha-D-glucose 6-phosphate(2-) <-> alpha-D-glucose 1-phosphate(2-)  (intracellular)
   Genes: CGB_N0350C

2. UTP:alpha-D-glucose-1-phosphate uridylyltransferase, EC 2.7.7.9
   H(+) + diphosphate(3-) + UDP-D-glucose(2-) <-> H(+) + UTP (3-) + alpha-D-glucose 1-phosphate(2-)  (intracellular)
   Genes: CGB_C5570C

3. UDP-glucose:alpha-D-galactose-1-phosphate uridylyltransferase, EC 2.7.7.12
   alpha-D-galactose 1-phosphate(2-) + UDP-D-glucose(2-) <-> alpha-D-glucose 1-phosphate(2-) + UDP-alpha-D-galactose  (intracellular)
   Genes: CGB_A2470W

4. UDP-glucose 4-epimerase, EC 5.1.3.2
   UDP-D-glucose(2-) <-> UDP-alpha-D-galactose  (intracellular)
   Genes: CGB_A7560C

5. UTP:alpha-D-galactose-1-phosphate uridylyltransferase, EC 2.7.7.10
   H(+) + diphosphate(3-) + UDP-alpha-D-galactose <-> H(+) + UTP (3-) + alpha-D-galactose 1-phosphate(2-)  (intracellular)
   Genes: CGB_A2470W

6. ATP:D-galactose 1-phosphotransferase, EC 2.7.1.6
   H(+) + alpha-D-galactose 1-phosphate(2-) + ADP <-> ATP + D-galactopyranose  (intracellular)
   Genes: CGB_A1640W

7. UTP:D-Tagatose 6-phosphate 1-phosphotransferase, EC 2.7.1.11
   2 H(+) + D-tagatose 1,6-bisphosphate + UDP <-> UTP (3-) + D-tagatofuranose 6-phosphate(2-)  (intracellular)
   Genes: CGB_D8480C

8. ATP:D-tagatose-6-phosphate 1-phosphotransferase, EC 2.7.1.11, 2.7.1.144, 2.7.1.145, 2.7.1.56
   H(+) + D-tagatose 1,6-bisphosphate + ADP <-> ATP + D-tagatofuranose 6-phosphate(2-)  (intracellular)
   Genes: CGB_D8480C

9. CTP:D-Tagatose 6-phosphate 1-phosphotransferase, EC 2.7.1.11
   2 H(+) + D-tagatose 1,6-bisphosphate + CDP <-> CTP(3-) + D-tagatofuranose 6-phosphate(2-)  (intracellular)
   Genes: CGB_D8480C

10. ITP:D-Tagatose 6-phosphate 1-phosphotransferase, EC 2.7.1.11
   2 H(+) + D-tagatose 1,6-bisphosphate + IDP <-> ITP(3-) + D-tagatofuranose 6-phosphate(2-)  (intracellular)
   Genes: CGB_D8480C

11. ATP:alpha-D-glucose 6-phosphotransferase, EC 2.7.1.1, 2.7.1.2
   H(+) + alpha-D-glucose 6-phosphate(2-) + ADP <-> ATP + alpha-D-glucose  (intracellular)
   Genes: CGB_B4490C or CGB_L1450C

12. alpha-D-Glucose 6-phosphate phosphohydrolase, EC 3.1.3.9
   H2O + alpha-D-glucose 6-phosphate(2-) <-> phosphate + alpha-D-glucose  (intracellular)
   Genes: CGB_B4490C or CGB_L1450C

13. Stachyose fructohydrolase, EC 3.2.1.26
   stachyose + H2O <-> beta-D-fructofuranose + manninotriose  (intracellular)
   Genes: CGB_K4430C

14. sucrose glucohydrolase, EC 3.2.1.10, 3.2.1.20, 3.2.1.26, 3.2.1.48
   sucrose + H2O <-> beta-D-fructofuranose + D-glucopyranose  (intracellular)
   Genes: CGB_E0010C or CGB_F5660C or CGB_L1360C

15. Raffinose fructohydrolase, EC 3.2.1.26
   H2O + raffinose <-> melibiose + beta-D-fructofuranose  (intracellular)
   Genes: CGB_K4430C

16. D-Galactonate hydro-lyase, EC 4.2.1.6
   D-galactonate <-> 2-dehydro-3-deoxy-D-galactonate + H2O  (intracellular)
   Genes: CGB_H3080C

Genes: CGB_N0350C, CGB_B4490C, CGB_L1450C, CGB_C5570C, CGB_D8480C, CGB_K4430C, CGB_E0010C, CGB_F5660C, CGB_L1360C, CGB_A7560C, CGB_A2470W, CGB_A1640W, CGB_H3080C

Subsystem: Galactose metabolism